Organism: Eucalyptus grandis
Source: MapMan bin assignment (MapMan 3, Phytozome 201)

Genes assigned to this bin (1):
- glutamate

MapMan bin: N-metabolism > ammonia metabolism
Identifier: 12.2.1002
Parent bin: N-metabolism > ammonia metabolism
